Arginine and proline metabolism - Allobranchiibius sp. GilTou73
KEGG pathway alx00330
Organism: Allobranchiibius sp. GilTou73 (Prokaryotes > Bacteria > Actinomycetota > Allobranchiibius)
Projected from a reference pathway through KEGG orthologs, so not all of it need apply to this organism.
Class: Metabolism > Amino acid metabolism

Proline biosynthesis, glutamate => proline (module M00015, complete in this genome):
1) L-Glutamate => L-Glutamyl 5-phosphate. ATP + L-Glutamate <=> ADP + L-Glutamyl 5-phosphate (R00239, EC 2.7.2.11). Catalysed by glutamate 5-kinase: proB (LVQ62_14980).
2) L-Glutamyl 5-phosphate => L-Glutamate 5-semialdehyde. L-Glutamate 5-semialdehyde + Orthophosphate + NADP+ <=> L-Glutamyl 5-phosphate + NADPH + H+ (R03313, EC 1.2.1.41). Catalysed by glutamate-5-semialdehyde dehydrogenase: LVQ62_14970.
3) L-Glutamate 5-semialdehyde <=> (S)-1-Pyrroline-5-carboxylate. L-Glutamate 5-semialdehyde <=> (S)-1-Pyrroline-5-carboxylate + H2O (R03314). Non-enzymatic.
4) (S)-1-Pyrroline-5-carboxylate <=> L-Proline. L-Proline + NADP+ <=> (S)-1-Pyrroline-5-carboxylate + NADPH + H+ (R01251, EC 1.5.1.2). Catalysed by pyrroline-5-carboxylate reductase: proC (LVQ62_00900).

Proline degradation, proline => glutamate (module M00970, complete in this genome):
1) L-Proline => (S)-1-Pyrroline-5-carboxylate. L-Proline + Quinone <=> (S)-1-Pyrroline-5-carboxylate + Hydroquinone (R01253, EC 1.5.5.2). Catalysed by proline dehydrogenase: LVQ62_00905.
2) (S)-1-Pyrroline-5-carboxylate <=> L-Glutamate 5-semialdehyde. L-Glutamate 5-semialdehyde <=> (S)-1-Pyrroline-5-carboxylate + H2O (R03314). Non-enzymatic.
3) L-Glutamate 5-semialdehyde => L-Glutamate. L-Glutamate 5-semialdehyde + NADP+ + H2O <=> L-Glutamate + NADPH + H+ (R13148, EC 1.2.1.88). Catalysed by 1-pyrroline-5-carboxylate dehydrogenase: pruA (LVQ62_16055).

Further reactions:
- N4-Acetylaminobutanal => 4-Acetamidobutanoate. N4-Acetylaminobutanal + NAD+ + H2O <=> 4-Acetamidobutanoate + NADH + H+ (R05050, EC 1.2.1.3). Catalysed by aldehyde dehydrogenase (NAD+): LVQ62_08265.
- (S)-1-Pyrroline-5-carboxylate <=> L-Proline. L-Proline + NAD+ <=> (S)-1-Pyrroline-5-carboxylate + NADH + H+ (R01248, EC 1.5.1.2). Catalysed by pyrroline-5-carboxylate reductase: proC.
- 4-Guanidinobutanamide => 4-Guanidinobutanoate. 4-Guanidinobutanamide + H2O <=> 4-Guanidinobutanoate + Ammonia (R03180, EC 3.5.1.4). Catalysed by amidase: LVQ62_03240.
- Agmatine => N-Carbamoylputrescine. Agmatine + H2O <=> N-Carbamoylputrescine + Ammonia (R01416, EC 3.5.3.12). Catalysed by agmatine deiminase: LVQ62_09630.
- N-Carbamoylputrescine => Putrescine. N-Carbamoylputrescine + H2O <=> Putrescine + CO2 + Ammonia (R01152, EC 3.5.1.53). Catalysed by N-carbamoylputrescine amidase: LVQ62_09635.
- 4-Aminobutyraldehyde => 4-Aminobutanoate. 4-Aminobutyraldehyde + NADP+ + H2O <=> 4-Aminobutanoate + NADPH + H+ (R01986, EC 1.2.1.3). Catalysed by aldehyde dehydrogenase (NAD+): LVQ62_08265.
- 4-Aminobutyraldehyde => 4-Aminobutanoate. 4-Aminobutyraldehyde + NAD+ + H2O <=> 4-Aminobutanoate + NADH + H+ (R02549, EC 1.2.1.3). Catalysed by aldehyde dehydrogenase (NAD+): LVQ62_08265.
- Putrescine => 4-Aminobutyraldehyde. Putrescine + Pyruvate <=> 4-Aminobutyraldehyde + L-Alanine (R08714, EC 2.6.1.113). Catalysed by putrescine---pyruvate transaminase: LVQ62_14695.
- Creatinine => N-Methylhydantoin. Creatinine + H2O <=> N-Methylhydantoin + Ammonia (R02922, EC 3.5.4.21). Catalysed by cytosine/creatinine deaminase: LVQ62_04795.
- L-Glutamate 5-semialdehyde => L-Glutamate. L-Glutamate 5-semialdehyde + NAD+ + H2O <=> L-Glutamate + NADH + H+ (R00245, EC 1.2.1.88). Catalysed by 1-pyrroline-5-carboxylate dehydrogenase: pruA.
- (S)-1-Pyrroline-5-carboxylate => L-Glutamate. (S)-1-Pyrroline-5-carboxylate + NAD+ + 2 H2O <=> L-Glutamate + NADH + H+ (R00707, EC 1.2.1.88). Catalysed by 1-pyrroline-5-carboxylate dehydrogenase: pruA.
- L-1-Pyrroline-3-hydroxy-5-carboxylate => Hydroxyproline. Hydroxyproline + NAD+ <=> L-1-Pyrroline-3-hydroxy-5-carboxylate + NADH + H+ (R03291, EC 1.5.1.2). Catalysed by pyrroline-5-carboxylate reductase: proC.
- L-1-Pyrroline-3-hydroxy-5-carboxylate => Hydroxyproline. Hydroxyproline + NADP+ <=> L-1-Pyrroline-3-hydroxy-5-carboxylate + NADPH + H+ (R03293, EC 1.5.1.2). Catalysed by pyrroline-5-carboxylate reductase: proC.
- L-4-Hydroxyglutamate semialdehyde => L-erythro-4-Hydroxyglutamate. L-erythro-4-Hydroxyglutamate + NADH + H+ <=> L-4-Hydroxyglutamate semialdehyde + NAD+ + H2O (R05051, EC 1.2.1.88). Catalysed by 1-pyrroline-5-carboxylate dehydrogenase: pruA.
- L-1-Pyrroline-3-hydroxy-5-carboxylate => L-erythro-4-Hydroxyglutamate. L-1-Pyrroline-3-hydroxy-5-carboxylate + NAD+ + 2 H2O <=> L-erythro-4-Hydroxyglutamate + NADH + H+ (R04444, EC 1.2.1.88). Catalysed by 1-pyrroline-5-carboxylate dehydrogenase: pruA.
- L-1-Pyrroline-3-hydroxy-5-carboxylate => L-erythro-4-Hydroxyglutamate. L-1-Pyrroline-3-hydroxy-5-carboxylate + NADP+ + 2 H2O <=> L-erythro-4-Hydroxyglutamate + NADPH + H+ (R04445, EC 1.2.1.88). Catalysed by 1-pyrroline-5-carboxylate dehydrogenase: pruA.
- Peptide => L-Proline. Peptide + H2O <=> L-Proline + Peptide (R00135, EC 3.4.11.5). Catalysed by proline iminopeptidase: LVQ62_09445.

Other genes on the map:
- speB (LVQ62_01780): agmatinase [K25365; EC 3.5.3.7, 3.5.3.10]

Modules complete in this genome:
- Proline biosynthesis, glutamate => proline (M00015)
- Proline degradation, proline => glutamate (M00970)
